# Propanoate metabolism - Histoplasma mississippiense
KEGG pathway aje00640
Organism: Histoplasma mississippiense (Eukaryotes > Fungi > Ascomycetes > Eurotiomycetes)
The steps and any description are KEGG's general ones. This genome's genes are matched to them by orthology.
Class: Metabolism > Carbohydrate metabolism

## Malonate semialdehyde pathway, propanoyl-CoA => acetyl-CoA (module M00013, partly present)
Step 1: Propanoyl-CoA <=> Propenoyl-CoA. Reaction R04432 or R12356. No gene is listed for this step.
Step 2: Propenoyl-CoA <=> 3-Hydroxypropionyl-CoA. 3-Hydroxypropionyl-CoA <=> Propenoyl-CoA + H2O (R03045, EC 4.2.1.17, 4.2.1.-). Catalysed by enoyl-CoA hydratase: HCAG_08058; multifunctional beta-oxidation protein: HCAG_08039.
Step 3: 3-Hydroxypropionyl-CoA => 3-Hydroxypropanoate. 3-Hydroxypropanoate + CoA <=> 3-Hydroxypropionyl-CoA + H2O (R03158, EC 3.1.2.4). Catalysed by 3-hydroxyisobutyryl-CoA hydrolase: HCAG_02524.
Step 4: 3-Hydroxypropanoate <=> 3-Oxopropanoate. 3-Hydroxypropanoate + NAD+ <=> 3-Oxopropanoate + NADH + H+ (R01608, EC 1.1.1.59). Catalysed by 3-hydroxyisobutyrate/3-hydroxypropionate dehydrogenase: HCAG_01093.
Step 5: 3-Oxopropanoate => Acetyl-CoA. 3-Oxopropanoate + CoA + NAD+ <=> Acetyl-CoA + CO2 + NADH + H+ (R00705, EC 1.2.1.18, 1.2.1.27). Catalysed by malonate-semialdehyde dehydrogenase (acetylating) / methylmalonate-semialdehyde dehydrogenase: HCAG_06059. Alternatively: 3-Oxopropanoate + CoA + NADP+ <=> Acetyl-CoA + CO2 + NADPH + H+ (R00706, EC 1.2.1.18). Catalysed by malonate-semialdehyde dehydrogenase (acetylating) / methylmalonate-semialdehyde dehydrogenase: HCAG_06059.

## Further reactions
* Oxaloacetate + Propanoyl-CoA <=> 2-Methylcitrate. 2-Methylcitrate + CoA <=> Propanoyl-CoA + Oxaloacetate + H2O (R00931, EC 2.3.3.5). Catalysed by 2-methylcitrate synthase: HCAG_05090.
* 2-Methylcitrate => (Z)-But-2-ene-1,2,3-tricarboxylate. 2-Methylcitrate <=> (Z)-But-2-ene-1,2,3-tricarboxylate + H2O (R04424, EC 4.2.1.79). Catalysed by 2-methylcitrate dehydratase: HCAG_05094.
* (2S,3R)-3-Hydroxybutane-1,2,3-tricarboxylate <=> Succinate. (2S,3R)-3-Hydroxybutane-1,2,3-tricarboxylate <=> Pyruvate + Succinate (R00409, EC 4.1.3.30). Catalysed by isocitrate/methylisocitrate lyase: HCAG_05089, HCAG_06184.
* Propanoyl-CoA <=> Propionyladenylate. Propionyladenylate + CoA <=> AMP + Propanoyl-CoA (R00926, EC 6.2.1.1, 6.2.1.17). Catalysed by acetyl-CoA synthetase: HCAG_01606; propionyl-CoA synthetase: HCAG_07419.
* Propionyladenylate <=> Propanoate. ATP + Propanoate <=> Diphosphate + Propionyladenylate (R01354, EC 6.2.1.1, 6.2.1.17). Catalysed by acetyl-CoA synthetase: HCAG_01606; propionyl-CoA synthetase: HCAG_07419.
* Thiamin diphosphate + 2-Oxobutanoate => 2-(alpha-Hydroxypropyl)thiamine diphosphate. 2-Oxobutanoate + Thiamin diphosphate <=> 2-(alpha-Hydroxypropyl)thiamine diphosphate + CO2 (R10996, EC 1.2.4.4). Catalysed by 2-oxoisovalerate dehydrogenase E1 component subunit alpha: HCAG_05761; 2-oxoisovalerate dehydrogenase E1 component subunit beta: HCAG_03336.
* 2-(alpha-Hydroxypropyl)thiamine diphosphate + Enzyme N6-(lipoyl)lysine <=> Enzyme N6-(S-propyldihydrolipoyl)lysine + Thiamin diphosphate (R10997, EC 1.2.4.4). Catalysed by 2-oxoisovalerate dehydrogenase E1 component subunit alpha: HCAG_05761; 2-oxoisovalerate dehydrogenase E1 component subunit beta: HCAG_03336.
* Enzyme N6-(S-propyldihydrolipoyl)lysine => Enzyme N6-(dihydrolipoyl)lysine + Propanoyl-CoA. Propanoyl-CoA + Enzyme N6-(dihydrolipoyl)lysine <=> CoA + Enzyme N6-(S-propyldihydrolipoyl)lysine (R10998, EC 2.3.1.168). Catalysed by 2-oxoisovalerate dehydrogenase E2 component (dihydrolipoyl transacylase): HCAG_01491.
* Enzyme N6-(dihydrolipoyl)lysine => Enzyme N6-(lipoyl)lysine. Enzyme N6-(dihydrolipoyl)lysine + NAD+ <=> Enzyme N6-(lipoyl)lysine + NADH + H+ (R07618, EC 1.8.1.4). Catalysed by dihydrolipoyl dehydrogenase: HCAG_08825.
* Propanoate <=> Propanoyl phosphate. ATP + Propanoate <=> ADP + Propanoyl phosphate (R01353, EC 2.7.2.1). Catalysed by acetate kinase: HCAG_06615.
* beta-Alanine <=> 3-Oxopropanoate. beta-Alanine + 2-Oxoglutarate <=> 3-Oxopropanoate + L-Glutamate (R00908, EC 2.6.1.19). Catalysed by 4-aminobutyrate aminotransferase / (S)-3-amino-2-methylpropionate transaminase: HCAG_08375.
* (S)-Methylmalonate semialdehyde => Propanoyl-CoA. (S)-Methylmalonate semialdehyde + CoA + NAD+ <=> Propanoyl-CoA + CO2 + NADH + H+ (R00935, EC 1.2.1.27). Catalysed by malonate-semialdehyde dehydrogenase (acetylating) / methylmalonate-semialdehyde dehydrogenase: HCAG_06059.
* Succinate <=> Succinyl-CoA. GTP + Succinate + CoA <=> GDP + Orthophosphate + Succinyl-CoA (R00432, EC 6.2.1.4). Catalysed by succinyl-CoA synthetase beta subunit: HCAG_07697.
